Organism: Kiritimatiella glycovorans L21-Fru-AB, genome GCF_001017655.1 (Other_Bacteria); 7 of 12 orthologous groups of one pathway present.

- MetL1, Aspartate kinase (COG0527; EC 2.7.2.4): L21SP4_RS09050 (WP_052882350.1, 403 aa)
  L-aspartate + ATP = 4-phospho-L-aspartate + ADP
- Asd, Aspartate-semialdehyde dehydrogenase (COG0136; EC 1.2.1.11): L21SP4_RS01690 (WP_052881035.1, 335 aa)
  L-aspartate 4-semialdehyde + phosphate + NADP(+) = 4-phospho-L-aspartate + NADPH + H(+)
- DapA, 4-hydroxy-tetrahydrodipicolinate synthase (COG0329; EC 4.3.3.7): L21SP4_RS02175 (WP_052881128.1, 289 aa)
  L-aspartate 4-semialdehyde + pyruvate = (2S,4S)-4-hydroxy-2,3,4,5-tetrahydrodipicolinate + H2O + H(+)
- DapB, 4-hydroxy-tetrahydrodipicolinate reductase (COG0289; EC 1.17.1.8): L21SP4_RS02180 (WP_052881129.1, 276 aa)
  (1) (S)-2,3,4,5-tetrahydrodipicolinate + NAD(+) + H2O = (2S,4S)-4-hydroxy-2,3,4,5-tetrahydrodipicolinate + NADH + H(+). (2) (S)-2,3,4,5-tetrahydrodipicolinate + NADP(+) + H2O = (2S,4S)-4-hydroxy-2,3,4,5-tetrahydrodipicolinate + NADPH + H(+)
- DapF, Diaminopimelate epimerase (COG0253; EC 5.1.1.7): L21SP4_RS04065 (WP_052881462.1, 277 aa)
  (2S,6S)-2,6-diaminopimelate = meso-2,6-diaminopimelate
- LysA, Diaminopimelate decarboxylase (COG0019; EC 4.1.1.20): L21SP4_RS02170 (WP_052881127.1, 412 aa), L21SP4_RS07170 (WP_201774608.1, 390 aa)
  meso-2,6-diaminopimelate + H(+) = L-lysine + CO2
- Saccharopine reductase, EC 1.5.1.10 (COG1748): L21SP4_RS07175 (WP_052882015.1, 400 aa)
Not found in this genome: DapD (COG2171), AbgB (COG1473), ARO8 (COG1167), LysX (COG0189), Lys2b (COG3320)

Pathway or system: Lysine biosynthesis.
